Lipid metabolism > phytosterol biosynthesis > plant sterol pathway > delta7-sterol C-5 desaturase
Petunia axillaris, MapMan bin assignment (PLAZA 5.0)

Identifier: 5.5.1.5
Parent bin: Lipid metabolism > phytosterol biosynthesis > plant sterol pathway

Genes assigned to this bin (3):
- Peaxi162Scf00394g00814
- Peaxi162Scf01445g00127
- Peaxi162Scf01205g00193
